PGSC0003DMG400021381 targets
Solanum tuberosum, PlantRegMap

Method: promoter motif matches that lie in conserved elements or pass the FunTFBS conservation filter

Targets with a functional binding site (FunTFBS) (7):
PGSC0003DMG400008537, PGSC0003DMG400009051, PGSC0003DMG400009544, PGSC0003DMG400025924, PGSC0003DMG400035416, PGSC0003DMG401027355, PGSC0003DMG402005074

Targets with a motif in a conserved element (58):
PGSC0003DMG400026136 PGSC0003DMG400017466 PGSC0003DMG400014816 PGSC0003DMG400018943 PGSC0003DMG400040222 PGSC0003DMG400022222 PGSC0003DMG402006401 PGSC0003DMG400019872 PGSC0003DMG402024899 PGSC0003DMG400000545 PGSC0003DMG400028694 PGSC0003DMG400019618 PGSC0003DMG400015228 PGSC0003DMG400002703 PGSC0003DMG400009950 PGSC0003DMG400015258 PGSC0003DMG400002487 PGSC0003DMG400021322 PGSC0003DMG400003424 PGSC0003DMG400012431 PGSC0003DMG400018247 PGSC0003DMG400025861 PGSC0003DMG400025146 PGSC0003DMG401014476 PGSC0003DMG400040534
PGSC0003DMG400004833 PGSC0003DMG400005899 PGSC0003DMG400012563 PGSC0003DMG400008977 PGSC0003DMG400022211 PGSC0003DMG400002353 PGSC0003DMG400004888 PGSC0003DMG400017467 PGSC0003DMG400023402 PGSC0003DMG400042313 PGSC0003DMG400016477 PGSC0003DMG400025758 PGSC0003DMG400017585 PGSC0003DMG400027025 PGSC0003DMG400000546 PGSC0003DMG400042351 PGSC0003DMG400008854 PGSC0003DMG400024106 PGSC0003DMG400008353 PGSC0003DMG400018092 PGSC0003DMG400010532 PGSC0003DMG402015891 PGSC0003DMG400023799 PGSC0003DMG400000547 PGSC0003DMG400022254
PGSC0003DMG400028194 PGSC0003DMG400003799 PGSC0003DMG400015959 PGSC0003DMG400017297 PGSC0003DMG400028264 PGSC0003DMG400036895 PGSC0003DMG400046044 PGSC0003DMG400010615
